# External stimuli response > pathogen > pattern-triggered immunity (PTI) network > fungal elicitor response > protein kinase (PBL27/RLCK185)

Organism: Triticum dicoccoides
Source: MapMan bin assignment (PLAZA 5.0)

Genes assigned to this bin (12):
LOC119267896 LOC119270303 LOC119275746 LOC119277267 LOC119278433 LOC119340983 LOC119353098 LOC119353386 LOC119362182 LOC119362523 LOC119364119 TRIDC2AG041380

Identifier: 26.9.1.2.3
Parent bin: External stimuli response > pathogen > pattern-triggered immunity (PTI) network > fungal elicitor response
